A KEGG organism pathway
Organism: Moraxella bovoculi (Prokaryotes > Bacteria > other Gammaproteobacteria > Moraxella)
The steps and any description are KEGG's general ones. This genome's genes are matched to them by orthology.

Reaction sequence 1 (genes listed for only part of it)
(1) Nitrate => Nitrite. Nitrite + Acceptor + H2O <=> Nitrate + Reduced acceptor (R00798, EC 1.7.99.-). Catalysed by nitrate reductase / nitrite oxidoreductase, alpha subunit: narZ (AAX09_08410); nitrate reductase / nitrite oxidoreductase, beta subunit: narH (AAX09_08405); nitrate reductase gamma subunit: AAX09_08395. Alternatively: Nitrate + Hydroquinone <=> Nitrite + Quinone + H2O (R09497, EC 1.7.5.1). Catalysed by nitrate reductase / nitrite oxidoreductase, alpha subunit: narZ; nitrate reductase / nitrite oxidoreductase, beta subunit: narH; nitrate reductase gamma subunit: AAX09_08395.
(2) Nitrite => Ammonia. Reaction R00787 or R05712. No gene is listed for this step.

Further reactions
  Ammonia => L-Glutamine. ATP + L-Glutamate + Ammonia <=> ADP + Orthophosphate + L-Glutamine (R00253, EC 6.3.1.2). Catalysed by glutamine synthetase: glnA (AAX09_03960).
  L-Glutamate <=> Ammonia. L-Glutamate + NADP+ + H2O <=> 2-Oxoglutarate + Ammonia + NADPH + H+ (R00248, EC 1.4.1.4). Catalysed by glutamate dehydrogenase (NADP+): AAX09_07145.
  CO2 => HCO3-. HCO3- + H+ <=> CO2 + H2O (R10092, EC 4.2.1.1). Catalysed by carbonic anhydrase: AAX09_06810, AAX09_01355.

Other genes on the map
  AAX09_01375: major facilitator transporter [K02575]
  AAX09_01380: nitrate/nitrite transporter NarK [K02575]
  AAX09_09515: nitrate ABC transporter substrate-binding protein [K15576]
  AAX09_09520: nitrate ABC transporter permease [K15577]
  AAX09_09525: nitrate ABC transporter ATPase [K15578; EC 7.3.2.4]

Name of this pathway: Nitrogen metabolism - Moraxella bovoculi
KEGG pathway mbl00910
Class: Metabolism > Energy metabolism

The biological process of the nitrogen cycle is a complex interplay among different microorganisms catalyzing different reactions, where nitrogen is found in various oxidation states ranging from +5 in nitrate to -3 in ammonia. The core nitrogen cycle involves four reduction pathways and two oxidation pathways. Nitrogen fixation is the process of reducing atmospheric molecular nitrogen to ammonia, a biologically useful reduced form incorporated into amino acids and other vital compounds. The ability of fixing atmospheric nitrogen by the nitrogenase enzyme complex is present in restricted prokaryotes (diazotrophs). The other reduction pathways are assimilatory nitrate reduction and dissimilatory nitrate reduction both for conversion to ammonia, and denitrification. Denitrification is a respiration in which nitrate or nitrite is reduced as a terminal electron acceptor under low oxygen or anoxic conditions, producing gaseous nitrogen compounds (N2, NO and N2O) to the atmosphere. The two oxidation pathways are nitrification and anaerobic ammonium oxidation (anammox). Nitrification is the oxidation of ammonia (NH3) with oxygen into nitrite followed by the oxidation of nitrite into nitrate. The first step is performed by ammonia-oxidizing microorganisms (e.g., Nitrosomonas and Nitrosococcus) and the second step by nitrite-oxidizing microorganisms (e.g., Nitrobacter). Anammox is a biochemical process of oxidizing ammonium (NH4+) into dinitrogen gas (N2) using nitrite as an electron acceptor. It occurs in the anammoxosome, a membrane bound compartment inside the cytoplasm, of anammox bacteria (e.g., Planctomycetes).
